L-homocysteine biosynthesis in Rhodococcus xishaensis

Class: Amino-acid biosynthesis. Proteins placed by automatic annotation (unreviewed entries).

Sub-pathway: L-homocysteine from S-adenosyl-L-homocysteine
Step 1 of 1: adenosylhomocysteinase (EC 3.13.2.1). Genes: ahcY (EGT50_01090, A0A438B2S1)
  S-adenosyl-L-homocysteine + H2O = L-homocysteine + adenosine [RHEA:21708]
